MapMan bin: RNA processing > RNA 5'-end capping > CBP80-CBP20 mRNA Cap-Binding complex (CBC)
Species: Lonicera japonica
Database: MapMan bin assignment (PLAZA 5.0)
Identifier: 16.1.3
Parent bin: RNA processing > RNA 5'-end capping
Child terms with annotated genes: RNA processing > RNA 5'-end capping > CBP80-CBP20 mRNA Cap-Binding complex (CBC) > component CBP80 (2); RNA processing > RNA 5'-end capping > CBP80-CBP20 mRNA Cap-Binding complex (CBC) > component CBP20 (1)

RNA processing > RNA 5'-end capping > CBP80-CBP20 mRNA Cap-Binding complex (CBC) > component CBP80 (2):
- Lj2A14G43
- Lj2A14T50

RNA processing > RNA 5'-end capping > CBP80-CBP20 mRNA Cap-Binding complex (CBC) > component CBP20 (1):
Lj7A285G44
